Phosphatidylserine biosynthesis in Sousa chinensis

Class: Phospholipid metabolism. Proteins placed by automatic annotation (unreviewed entries).

Member: L-serine-phosphatidylethanolamine phosphatidyltransferase (EC 2.7.8.29). Genes: DBR06_SOUSAS35410037 (A0A484GN04)
  a 1,2-diacyl-sn-glycero-3-phosphoethanolamine + L-serine = a 1,2-diacyl-sn-glycero-3-phospho-L-serine + ethanolamine [RHEA:27606]
  1-octadecanoyl-2-(9Z-octadecenoyl)-sn-glycero-3-phosphoethanolamine + L-serine = 1-octadecanoyl-2-(9Z-octadecenoyl)-sn-glycero-3-phospho-L-serine + ethanolamine [RHEA:40795]
  1-octadecanoyl-2-(5Z,8Z,11Z,14Z)-eicosatetraenoyl-sn-glycero-3-phosphoethanolamine + L-serine = 1-octadecanoyl-2-(5Z,8Z,11Z,14Z)-eicosatetraenoyl-sn-glycero-3-phosphoserine + ethanolamine [RHEA:41500]
  1-(1Z-octadecenyl)-2-(9Z-octadecenoyl)-sn-glycero-3-phosphoethanolamine + L-serine = 1-(1Z-octadecenyl)-2-(9Z-octadecenoyl)-sn-glycero-3-phospho-L-serine + ethanolamine [RHEA:41600]
  1-(1Z-octadecenyl)-2-(4Z,7Z,10Z,13Z,16Z,19Z-docosahexaenoyl)-sn-glycero-3-phosphoethanolamine + L-serine = 1-(1Z-octadecenyl)-2-(4Z,7Z,10Z,13Z,16Z,19Z-docosahexaenoyl)-sn-glycero-3-phospho-L-serine + ethanolamine [RHEA:41496]
  1-hexadecanoyl-2-(9Z-octadecenoyl)-sn-glycero-3-phosphoethanolamine + L-serine = 1-hexadecanoyl-2-(9Z-octadecenoyl)-sn-glycero-3-phospho-L-serine + ethanolamine [RHEA:41484]
  1-hexadecanoyl-2-(4Z,7Z,10Z,13Z,16Z,19Z-docosahexaenoyl)-sn-glycero-3-phosphoethanolamine + L-serine = 1-hexadecanoyl-2-(4Z,7Z,10Z,13Z,16Z,19Z-docosahexaenoyl)-sn-glycero-3-phosphoserine + ethanolamine [RHEA:41488]
  1-octadecanoyl-2-(4Z,7Z,10Z,13Z,16Z,19Z-docosahexaenoyl)-sn-glycero-3-phosphoethanolamine + L-serine = 1-octadecanoyl-2-(4Z,7Z,10Z,13Z,16Z,19Z-docosahexaenoyl)-sn-glycero-3-phosphoserine + ethanolamine [RHEA:41492]
  1-(1Z-octadecenyl)-2-(5Z,8Z,11Z,14Z- eicosatetraenoyl)-sn-glycero-3-phosphoethanolamine + L-serine = 1-(1Z-octadecenyl)-2-(5Z,8Z,11Z,14Z-eicosatetraenoyl)-sn-glycero-3-phospho-L-serine + ethanolamine [RHEA:41604]
Member: L-serine-phosphatidylethanolamine phosphatidyltransferase (EC 2.7.8.29). Genes: DBR06_SOUSAS14310003 (A0A484GQV3)
  a 1,2-diacyl-sn-glycero-3-phosphoethanolamine + L-serine = a 1,2-diacyl-sn-glycero-3-phospho-L-serine + ethanolamine [RHEA:27606]
  a 1,2-diacyl-sn-glycero-3-phosphocholine + L-serine = a 1,2-diacyl-sn-glycero-3-phospho-L-serine + choline [RHEA:45088]
